7,8-dihydroneopterin triphosphate biosynthesis in Ditibartonella apis

Class: Cofactor biosynthesis. Proteins placed by automatic annotation (unreviewed entries).

Sub-pathway: 7,8-dihydroneopterin triphosphate from GTP
Step 1 of 1: GTP cyclohydrolase I (EC 3.5.4.16). Genes: folE (PEB0149_001990, A0A1R0F766)
  GTP + H2O = 7,8-dihydroneopterin 3'-triphosphate + formate + H(+) [RHEA:17473]
